Pathway: Cadherin signaling - Xenopus tropicalis (tropical clawed frog)
KEGG pathway xtr04519
Organism: Xenopus tropicalis (tropical clawed frog) (Eukaryotes > Animals > Amphibians > Anura)
Projected from a reference pathway through KEGG orthologs, so not all of it need apply to this organism.

Interactions and regulation (reference wiring, genes placed by orthology):
  The complex of wasf1 + abi2 + brk1 + nckap1/nckap1l + cyfip2/cyfip1 activates arpc5 group (arpc5, arpc5l, arpc4, arpc3, arpc1a, arpc1b, actr3, actr2, arpc2, 100488540 [ARPC1A_B]).
  arpc5 group activates actg1/actb.
  wnt16 group (wnt16, wnt4, wnt1, wnt2, wnt2b, wnt3, wnt3al, wnt3a, wnt5a, wnt5b, wnt6, wnt7b, wnt7c, wnt7a, wnt8b, wnt8a, wnt10a, wnt10b, wnt11, wnt11b, wnt9b, wnt9a) activates the complex of lrp6/lrp5 + fzd9 group (fzd9, fzd10, fzd2, fzd8, fzd5, fzd3, fzd1, fzd7, fzd4, fzd6).
  The complex of lrp6/lrp5 + fzd9 group activates dvl1/dvl3/dvl2.
  dvl1/dvl3/dvl2 inhibits the complex of gsk3b + axin1/axin2 + apc2/apc.
  cdh2 group (cdh2, cdh4, cdh5, cdh7, cdh8, cdh10, cdh11, cdh12, cdh13, cdh15, cdh16, cdh17, cdh18, cdh20, cdh19, cdh26, cdh23, cdh22, cdh3, cdh1) dissociates from ctnnd1/ctnnd2 and ctnnb1.
  ctnnd1/ctnnd2 activates vav3/vav1/vav2.
  ctnnd1/ctnnd2 inhibits rhoa/rhoc/rhoa.2.
  vav3/vav1/vav2 activates cdc42 and rac1/rac2/rac3.
  rhoa/rhoc/rhoa.2 activates rock1/rock2.
  rock1/rock2 indirectly activates chuk/ikbkb/ikbkg.
  chuk/ikbkb/ikbkg phosphorylates nfkbia.
  nfkbia dissociates from the complex of nfkb1 + rela.
  ctnnb1 indirectly activates ctnnb1.
  ctnnb1 dissociates from ctnna2/ctnna1.
  ctnnb1 activates the complex of lef1 group (lef1, tcf7, tcf7l2, tcf7l1) + crebbp/ep300.
  ctnna2/ctnna1 inhibits chuk/ikbkb/ikbkg.
  gsk3b inhibits ctnnb1 by phosphorylation.
  The complex of pcdhac2 + 101732109 [PCDHGB]/116409533 [PCDHGB] inhibits ptk2b and ptk2.
  ptk2b inhibits rac1/rac2/rac3.
  ptk2b inhibits gsk3b by phosphorylation.
  rac1/rac2/rac3 activates wasf1.
  101732109 [PCDHGB]/116409533 [PCDHGB] inhibits ctnnb1.
  axin1/axin2 activates the complex of gsk3b + apc2/apc + csnk1a1.
  ppp1r1b inhibits ppp1ca/ppp1cc/ppp1cb.
  cdh2 group binds ctnnb1, jup and ctnnd1/ctnnd2.
  cdh2 group activates egfr/erbb2, fgfr1, met, flt4/kdr, igf1r and pdgfra/pdgfrb.
  ctnnd1/ctnnd2 activates arhgap35.
  arhgap35 inhibits rhoa/rhoc/rhoa.2.
  jup binds ctnna2/ctnna1.
  ctnna2/ctnna1 binds wtip/limd1, actg1/actb and fmn1 group (fmn1, afdn, lima1, tjp1, vcl, actn4, actn1).
  ctnna2/ctnna1 activates the complex of wwc1 + nf2/100485014 [NF2].
  wtip/limd1 indirectly activates the complex of tead2/tead1 + yap1/wwtr1.
  wtip/limd1 inhibits the complex of lats2/lats1 + mob1a/mob1b.
  The complex of lats2/lats1 + mob1a/mob1b inhibits the complex of tead2/tead1 + yap1/wwtr1 by phosphorylation.
  fmn1 group binds actg1/actb.
  ctnnb1 binds ctnna2/ctnna1.
  wwc1 activates the complex of lats2/lats1 + mob1a/mob1b.
  nf2/100485014 [NF2] activates the complex of sav1 + stk3.
  The complex of sav1 + stk3 activates lats2/lats1 by phosphorylation.
  pcdh20 group (pcdh20, pcdh1, pcdh7, pcdh9, pcdh11x, 100485160 [PCDHD1]) inhibits ppp1ca/ppp1cc/ppp1cb and ctnnb1.
  pcdh17 group (pcdh17, pcdh8, pcdh19, pcdh8l, pcdh12, pcdh8.2, pcdh18, pcdha13, pcdh10) indirectly activates the complex of gsk3b + apc2/apc + csnk1a1.
  pcdh17 group activates taok3/taok1/taok2.
  pcdh17 group binds cdh2/cdh11.
  mapk11 group (mapk11, mapk13, mapk12 (provisional), mapk14, mapk12) activates the complex of cdh2 + pcdh17 group + taok3/taok1/taok2.
  egfr/erbb2 indirectly activates rras group (rras, rras2, mras, hras, kras, krasl, nras).
  rras group activates raf1.
  raf1 activates map2k1 by phosphorylation.
  map2k1 activates mapk1 by phosphorylation.
  pcdh17 group binds cdh2 and the complex of wasf1 + abi2 + brk1 + nckap1/nckap1l + cyfip2/cyfip1.
  The complex of wasf1 + abi2 + brk1 + nckap1/nckap1l + cyfip2/cyfip1 activates arpc5 group.
  actg1/actb indirectly activates cdh2 and gabrr3 group (gabrr3, gabrr1, gabra2, gabra6, gabra1, gabra5, gabra3, gabrb3, gabrb2, gabrb1, gabrd, gabrg3, gabrg2, XB5799637, gabrp, 100486148 [GABRR], 101735178 [GABRR], 116410948 [GABRR], 100496398 [GABRQ]).
  pcdh17 group binds gabrr3 group.
  erbin inhibits shoc2.
  shoc2 activates rras group.
  pkp1 inhibits the complex of ywhaz group (ywhaz, ywhab, ywhaq, ywhae, ywhah, ywhag) + yap1/wwtr1.
  pkp2 indirectly activates yap1/wwtr1.
  pcdh15 binds cdh23.
  cdh23 binds ush1c/ush1g.
  ush1c/ush1g binds myo1e group (myo1e, myo1c, myo1h, myo1f, myo1d, myo1a, myo1e.2, myo7a, 101733172 [MYO1]).
  cdh23 binds pcdh15.
  pcdh15 binds the complex of XB5918805 group (XB5918805, lhfpl4, lhfpl3, lhfpl6, lhfpl2, lhfpl1, lhfpl5) + tmie + tmc6 group (tmc6, tmc2l, tmc1, tmc5, tmc7, tmc3, tmc8, tmc4, tmc2) + cib2.
  wnt16 group activates the complex of lrp6/lrp5 + fzd9 group.
  The complex of lrp6/lrp5 + fzd9 group indirectly activates ctnnb1.
  ctnnb1 activates the complex of lef1 group + crebbp/ep300.
  The complex of dsg1/dsg2 + dsc3 binds the complex of pkp3/pkp1/pkp2 + jup.
  The complex of dsg1/dsg2 + dsc3 indirectly activates gja1 and scn3b group (scn3b, scn1b, scn2b, scn4b, scn5a).
  The complex of pkp3/pkp1/pkp2 + jup binds krt12 group (krt12, krt12.5, krt12.4, krt53, krt15.2, krt12.6, krt24, krt50, krt57, krt54, krt15, krt9.2, krt9, krt17, krt23, krt34, krt18.3, krt18.2, krt12.2, krt20, krt56, krt19, krt18, krt70, krt55, krt12.3, krt7, krt78.9, krt80, krt78.6, krt78.2, krt62, krt78.5, krt78.4, krt78.3, krt78, krt59, krt78.8, krt6b, krt8, krt78.7, krt8.2, krt61, des.2, des, vim.2, vim, 105945215 [KRT1], 116407951 [KRT1], 105946148 [KRT2]).
  jup inhibits ctnnb1.
  dchs2/dchs1 binds fat4.
  fat4 binds amotl1/amotl2, the complex of mpdz + pals1 and atn1/rere.
  celsr3/celsr2/celsr1 binds the complex of celsr3/celsr2/celsr1 + vangl1/vangl2.
  fat2/fat1/fat3 binds atn1/rere, abi2 group (abi2, nckap1, nckap1l, cyfip2, cyfip1, brk1, wasf1) and evl/enah/vasp.
  vangl1/vangl2 activates prickle2/prickle3/prickle1.
  wnt5a group (wnt5a, wnt5b, wnt11, wnt11b) activates the complex of celsr3/celsr2/celsr1 + fzd9 group.
  The complex of celsr3/celsr2/celsr1 + fzd9 group activates the complex of dvl1/dvl3/dvl2 + ankrd6.
  The complex of dvl1/dvl3/dvl2 + ankrd6 activates daam1/daam2.
  The complex of dvl1/dvl3/dvl2 + ankrd6 indirectly activates rac1/rac2/rac3.
  daam1/daam2 dissociates from rhoa/rhoc/rhoa.2.
  rhoa/rhoc/rhoa.2 indirectly activates mapk8/mapk10.
  rac1/rac2/rac3 indirectly activates mapk8/mapk10.

Genes:
  wnt2 (100038261): protein Wnt-2 [K00182]
  wnt2b (100491761): protein Wnt-2b [K00182]
  wnt3 (100125198): proto-oncogene Wnt-3 [K00312]
  wnt3al (100487954): proto-oncogene Wnt-3 [K00312]
  wnt3a (100488632): protein Wnt-3a [K00312]
  wnt4 (100491282): protein Wnt-4 precursor [K00408]
  wnt5a (101734372): protein Wnt-5a isoform X1 [K00444]
  wnt5b (448452): protein Wnt-5b precursor [K00444]
  wnt6 (101733784): protein Wnt-6 [K00445]
  wnt7b (100145124): protein Wnt-7b [K00572]
  wnt7c (100490426): protein Wnt-7b [K00572]
  wnt7a (105947033): protein Wnt-7a [K00572]
  wnt8b (100496786): protein Wnt-8b isoform X1 [K00714]
  wnt8a (549962): protein Wnt-8a precursor [K00714]
  wnt9b (100125200): protein Wnt-9b precursor [K01064]
  wnt9a (101734951): protein Wnt-9a isoform X1 [K01064]
  wnt10a (100485724): protein Wnt-10a [K01357]
  wnt10b (780228): protein Wnt-10b precursor [K01357]
  wnt11 (100158655): protein Wnt-11 precursor [K01384]
  wnt11 (493495): protein Wnt-11b-1 precursor [K01384]
  wnt11b (549489): protein Wnt-11b-2 precursor [K01384]
  wnt16 (100125197): protein Wnt-16 precursor [K01558]
  apc2 (100487473): adenomatous polyposis coli protein 2 isoform X1 [K02085]
  apc (779466): adenomatous polyposis coli protein [K02085]
  ctnnb1 (549712): catenin beta-1 [K02105]
  axin1 (100498631): axin-1 isoform X2 [K02157]
  fzd2 (493345): frizzled-2 precursor [K02235]
  fzd3 (100038082): frizzled-3 precursor [K02329]
  dvl1 (100144639): segment polarity protein dishevelled homolog DVL-1 [K02353]
  dvl3 (100144702): segment polarity protein dishevelled homolog DVL-3 [K02353]
  dvl2 (780117): segment polarity protein dishevelled homolog DVL-2 [K02353]
  fzd4 (100497693): frizzled-4 [K02354]
  fzd8 (100038274): frizzled-8 precursor [K02375]
  fzd5 (100488110): frizzled-5 [K02375]
  fzd6 (100490861): frizzled-6 precursor [K02376]
  fzd1 (100145232): frizzled-1 precursor [K02432]
  fzd7 (549495): frizzled-7 precursor [K02432]
  nfkb1 (100486083): nuclear factor NF-kappa-B p105 subunit isoform X1 [K02580]
  tcf7 (395061): transcription factor 7 [K02620]
  hras (549757): GTPase HRas [K02833]
  fzd9 (100487936): frizzled-9 [K02842]
  fzd10 (448162): frizzled-10 precursor [K02842]
  lrp6 (100489328): low-density lipoprotein receptor-related protein 6 [K03068]
  lrp5 (100491803): low-density lipoprotein receptor-related protein 5 isoform X1 [K03068]
  gsk3b (100489648): glycogen synthase kinase-3 beta isoform X1 [K03083; EC 2.7.11.26]
  wnt1 (100491444): proto-oncogene Wnt-1 isoform X1 [K03209]
  egfr (100492965): epidermal growth factor receptor [K04361; EC 2.7.10.1]
  fgfr1 (548648): fibroblast growth factor receptor 1 precursor [K04362; EC 2.7.10.1]
  pdgfra (100124862): platelet-derived growth factor receptor alpha precursor [K04363; EC 2.7.10.1]
  raf1 (549871): RAF proto-oncogene serine/threonine-protein kinase [K04366; EC 2.7.11.1]
  map2k1 (493420): dual specificity mitogen-activated protein kinase kinase 1 [K04368; EC 2.7.12.2]
  mapk1 (549881): mitogen-activated protein kinase 1 [K04371; EC 2.7.11.24]
  axin2 (100380149): axin-related protein isoform X1 [K04385]
  axin2 (116406464): LOW QUALITY PROTEIN: axin-2 [K04385]
  rac1 (448118): ras-related C3 botulinum toxin substrate 1 [K04392]
  cdc42 (493389): cell division control protein 42 homolog isoform 1 [K04393]
  stk3 (100036637): serine/threonine-protein kinase 3 [K04412]
  taok3 (100145427): serine/threonine-protein kinase TAO3 [K04429; EC 2.7.11.1]
  taok1 (733788): serine/threonine-protein kinase TAO1 [K04429; EC 2.7.11.1]
  taok2 (780186): serine/threonine-protein kinase TAO2 [K04429; EC 2.7.11.1]
  mapk8 (100170194): mitogen-activated protein kinase 8 [K04440; EC 2.7.11.24]
  mapk10 (779515): mitogen-activated protein kinase 10 isoform 2 [K04440; EC 2.7.11.24]
  mapk11 (100101766): mitogen-activated protein kinase 11 [K04441; EC 2.7.11.24]
  mapk13 (100144715): mitogen-activated protein kinase 13 [K04441; EC 2.7.11.24]
  mapk12 (provisional) (100145045): mitogen-activated protein kinase 12 [K04441; EC 2.7.11.24]
  mapk14 (448296): mitogen-activated protein kinase 14 [K04441; EC 2.7.11.24]
  mapk12 (549834): mitogen-activated protein kinase 12 [K04441; EC 2.7.11.24]
  chuk (549654): inhibitor of nuclear factor kappa-B kinase subunit alpha [K04467; EC 2.7.11.10]
  tcf7l1 (448107): transcription factor 7-like 1 [K04490]
  tcf7l2 (100101719): transcription factor 7-like 2 [K04491]
  lef1 (100493178): lymphoid enhancer-binding factor 1 [K04492]
  crebbp (100101677): CREB-binding protein [K04498; EC 2.3.1.48]
  ep300 (734023): histone acetyltransferase p300 isoform X4 [K04498; EC 2.3.1.48]
  psen1 (394924): presenilin 1 [K04505; EC 3.4.23.-]
  vangl1 (116408733): vang-like [K04510]
  vangl2 (613073): vang-like [K04510]
  prickle2 (100126208): prickle [K04511]
  prickle3 (100490600): prickle [K04511]
  prickle1 (549693): prickle [K04511]
  daam1 (100125016): disheveled-associated activator of morphogenesis 1 isoform X1 [K04512]
  daam2 (101731433): disheveled-associated activator of morphogenesis 2 [K04512]
  rhoa (448080): transforming protein RhoA [K04513]
  rhoc (549323): rho-related GTP-binding protein RhoC [K04513]
  rhoa.2 (549402): ras homolog gene family, member A, gene 2 [K04513]
  rock1 (100496057): rho-associated protein kinase 1 [K04514; EC 2.7.11.39]
  psen2 (549935): presenilin 2 [K04522; EC 3.4.23.-]
  celsr1 (100038051): cadherin EGF LAG seven-pass G-type receptor 1 isoform X2 [K04600]
  celsr2 (100495786): cadherin EGF LAG seven-pass G-type receptor 2 [K04601]
  celsr3 (100489102): cadherin EGF LAG seven-pass G-type receptor 3 isoform X2 [K04602]
  nfkbia (448138): NF-kappa-B inhibitor alpha [K04734]
  rela (407869): transcription factor p65 [K04735]
  scn5a (100485924): sodium channel protein type 5 subunit alpha isoform X1 [K04838]
  scn1b (101734970): sodium channel subunit beta-1 [K04845]
  scn2b (100144663): sodium channel subunit beta-2 precursor [K04846]
  scn3b (496752): sodium channel subunit beta-3 precursor [K04847]
  scn4b (496766): sodium channel subunit beta-4 precursor [K04848]
  erbb2 (100492078): receptor tyrosine-protein kinase erbB-2 [K05083; EC 2.7.10.1]
  igf1r (100329112): insulin-like growth factor 1 receptor [K05087; EC 2.7.10.1]
  pdgfrb (100487523): platelet-derived growth factor receptor beta [K05089; EC 2.7.10.1]
  flt4 (100493801): vascular endothelial growth factor receptor 3 isoform X1 [K05097; EC 2.7.10.1]
  kdr (100487501): vascular endothelial growth factor receptor 2 [K05098; EC 2.7.10.1]
  met (100485823): hepatocyte growth factor receptor [K05099; EC 2.7.10.1]
  ryk (550026): tyrosine-protein kinase RYK precursor [K05128; EC 2.7.10.1]
  gabra2 (100170583): gamma-aminobutyric acid receptor subunit alpha-2 [K05175]
  gabra6 (100488862): gamma-aminobutyric acid receptor subunit alpha-6 [K05175]
  gabra1 (100490334): gamma-aminobutyric acid receptor subunit alpha-1 [K05175]
  gabra5 (100494208): gamma-aminobutyric acid receptor subunit alpha-5 [K05175]
  gabra3 (100494398): gamma-aminobutyric acid receptor subunit alpha-3 isoform X1 [K05175]
  gabrb3 (100124708): gamma-aminobutyric acid receptor subunit beta-3 precursor [K05181]
  gabrb2 (100125027): gamma-aminobutyric acid receptor subunit beta-2 precursor [K05181]
  gabrb1 (100489344): gamma-aminobutyric acid receptor subunit beta-1 [K05181]
  gabrd (100488161): gamma-aminobutyric acid receptor subunit delta [K05184]
  gabrg3 (100494037): gamma-aminobutyric acid receptor subunit gamma-3 [K05186]
  gabrg2 (779514): gamma-aminobutyric acid receptor subunit gamma-2 isoform X2 [K05186]
  XB5799637 (100490720): LOW QUALITY PROTEIN: gamma-aminobutyric acid receptor subunit pi-like [K05189]
  gabrp (100498164): gamma-aminobutyric acid receptor subunit pi [K05189]
  100486148: gamma-aminobutyric acid receptor subunit rho-2 [K05190]
  gabrr3 (100487991): gamma-aminobutyric acid receptor subunit rho-3 [K05190]
  gabrr1 (100497913): gamma-aminobutyric acid receptor subunit rho-1 isoform X1 [K05190]
  101735178: gamma-aminobutyric acid receptor subunit rho-1 [K05190]
  116410948: gamma-aminobutyric acid receptor subunit rho-1-like isoform X1 [K05190]
  100496398: gamma-aminobutyric acid receptor subunit beta-4 [K05192]
  atn1 (100486351): atrophin-1 (dentatorubral-pallidoluysian atrophy protein) [K05626]
  rere (100491498): arginine-glutamic acid dipeptide repeats protein isoform X1 [K05628]
  cdh3 (100485633): blastomere cadherin [K05689]
  cdh1 (779546): cadherin-1 [K05689]
  ctnnd1 (100101665): catenin (cadherin-associated protein), delta 1 [K05690]
  ctnna2 (100037860): catenin alpha [K05691]
  ctnna1 (100493479): catenin alpha [K05691]
  actg1 (394957): actin, cytoplasmic 2 [K05692]
  actb (407952): actin, cytoplasmic 1 [K05692]
  actn4 (448522): alpha-actinin-4 [K05699]
  actn1 (780123): alpha-actinin-1 [K05699]
  vcl (100036705): vinculin [K05700]
  tjp1 (100498413): tight junction protein 1 [K05701]
  afdn (100493083): afadin [K05702]
  ptk2 (733890): focal adhesion kinase 1 isoform X4 [K05725; EC 2.7.10.2]
  vav3 (100493918): guanine nucleotide exchange factor VAV [K05730]
  vav1 (100497964): guanine nucleotide exchange factor VAV [K05730]
  vav2 (733982): guanine nucleotide exchange factor VAV [K05730]
  arhgap35 (100498460): rho GTPase-activating protein 35 isoform X2 [K05732]
  enah (100144977): enabled [K05746]
  cyfip2 (100126215): cytoplasmic FMR1 interacting protein [K05749]
  cyfip1 (101734874): cytoplasmic FMR1 interacting protein [K05749]
  nckap1 (100379683): NCK-associated protein 1 [K05750]
  nckap1l (100491829): NCK-associated protein 1 [K05750]
  abi2 (548798): abl interactor 2 [K05751]
  brk1 (548748): chromosome 3 open reading frame 10 [K05752]
  wasf1 (100124768): WAS protein family, member 1 [K05753]
  arpc5 (549996): actin-related protein 2/3 complex subunit 5 [K05754]
  arpc5l (734053): actin-related protein 2/3 complex subunit 5-like protein [K05754]
  arpc4 (448127): actin-related protein 2/3 complex subunit 4 [K05755]
  arpc3 (100038232): actin-related protein 2/3 complex subunit 3 [K05756]
  100488540: actin-related protein 2/3 complex subunit 1A-B [K05757]
  arpc1a (394565): actin-related protein 2/3 complex subunit 1A [K05757]
  arpc1b (448555): actin-related protein 2/3 complex subunit 1B [K05757]
  arpc2 (448094): actin-related protein 2/3 complex subunit 2 [K05758]
  ptk2b (496459): protein-tyrosine kinase 2-beta [K05871; EC 2.7.10.2]
  pals1 (100145156): MAGUK p55 subfamily member 5 [K06091]
  mpdz (100488270): multiple PDZ domain protein [K06095]
  amotl1 (100145436): angiomotin like [K06104]
  amotl2 (100379727): angiomotin like [K06104]
  psenen (549090): presenilin enhancer 2 [K06170]
  ncstn (100170459): nicastrin [K06171]
  aph1a (548560): gamma-secretase subunit APH-1 [K06172]
  ppp1ca (100145598): protein phosphatase 1, catalytic subunit, alpha isozyme [K06269; EC 3.1.3.16]
  ppp1cc (407879): serine/threonine-protein phosphatase PP1-gamma catalytic subunit [K06269; EC 3.1.3.16]
  ppp1cb (496958): serine/threonine-protein phosphatase PP1-beta catalytic subunit [K06269; EC 3.1.3.16]
  vasp (493455): vasodilator-stimulated phosphoprotein [K06274]
  cdh5 (100488458): cadherin-5 [K06533]
  ywhae (493518): 14-3-3 protein epsilon [K06630]
  mob1a (549780): MOB kinase activator 1 [K06685]
  mob1b (780027): MOB kinase activator 1 [K06685]
  100491788: uncharacterized protein LOC100491788 precursor [K06704; EC 3.4.24.81]
  adam10 (733451): disintegrin and metalloproteinase domain-containing protein 10 precursor [K06704; EC 3.4.24.81]
  cdh2 (100151712): cadherin-2 precursor [K06736]
  cdh4 (100144729): cadherin 4 precursor [K06797]
  cdh7 (100491160): cadherin 7, type 2 [K06799]
  cdh8 (100486228): cadherin 8, type 2 [K06800]
  cdh10 (100496218): cadherin 10, type 2, T2-cadherin [K06802]
  cdh11 (548575): cadherin 11, type 2, OB-cadherin [K06803]
  cdh12 (100489783): cadherin 12, type 2, N-cadherin 2 [K06804]
  cdh18 (100488093): cadherin 18, type 2 [K06805]
  cdh19 (100493723): cadherin 19, type 2 [K06806]
  cdh20 (100498629): cadherin 20, type 2 [K06807]
  cdh13 (100125193): cadherin-13 precursor [K06808]
  cdh15 (100489106): cadherin-15 [K06809]
  cdh16 (100125782): cadherin 16, KSP-cadherin [K06810]
  cdh17 (100216129): cadherin 17, LI cadherin [K06811]
  cdh22 (100498457): cadherin 22 [K06812]
  cdh23 (100493009): cadherin-23 [K06813]
  ikbkb (448125): inhibitor of nuclear factor kappa-B kinase subunit beta [K07209; EC 2.7.11.10]
  ikbkg (100145270): NF-kappa-B essential modulator [K07210]
  gja1 (394450): gap junction alpha-1 protein [K07372]
  dsg2 (100495580): desmoglein-2 isoform X1 [K07597]
  dsg1 (100495741): desmoglein 4 [K07599]
  dsc3 (100135098): desmocollin 2 [K07601]
  krt12 (100127859): type I keratin, acidic [K07604]
  krt12.5 (100144436): type I keratin, acidic [K07604]
  krt12.4 (100145042): type I keratin, acidic [K07604]
  krt53 (100158585): type I keratin, acidic [K07604]
  krt15.2 (100379888): type I keratin, acidic [K07604]
  krt12.6 (100486967): type I keratin, acidic [K07604]
  krt24 (100487269): type I keratin, acidic [K07604]
  krt50 (100487422): type I keratin, acidic [K07604]
  krt57 (100488018): type I keratin, acidic [K07604]
  krt54 (100488172): type I keratin, acidic [K07604]
  krt15 (100490379): type I keratin, acidic [K07604]
  krt9.2 (100490554): type I keratin, acidic [K07604]
  krt9 (100490729): type I keratin, acidic [K07604]
  krt17 (100490897): type I keratin, acidic [K07604]
  krt23 (100491563): type I keratin, acidic [K07604]
  krt34 (100491736): type I keratin, acidic [K07604]
  krt18.3 (100493614): type I keratin, acidic [K07604]
  krt18.2 (100497190): type I keratin, acidic [K07604]
  krt12.2 (100499212): type I keratin, acidic [K07604]
  krt20 (101730713): type I keratin, acidic [K07604]
  krt56 (101731128): type I keratin, acidic [K07604]
  105945215: type I keratin, acidic [K07604]
  116407951: type I keratin, acidic [K07604]
  krt19 (394514): type I keratin, acidic [K07604]
  krt18 (394541): type I keratin, acidic [K07604]
  krt70 (448098): type I keratin, acidic [K07604]
  krt55 (496660): type I keratin, acidic [K07604]
  krt12.3 (549413): type I keratin, acidic [K07604]
  krt7 (100101751): type II keratin, basic [K07605]
  krt78.9 (100144701): type II keratin, basic [K07605]
  krt80 (100316911): type II keratin, basic [K07605]
  krt78.6 (100489158): type II keratin, basic [K07605]
  krt78.2 (100489309): type II keratin, basic [K07605]
  krt62 (100489468): type II keratin, basic [K07605]
  krt78.5 (100490652): type II keratin, basic [K07605]
  krt78.4 (100490820): type II keratin, basic [K07605]
  krt78.3 (100490994): type II keratin, basic [K07605]
  krt78 (100491159): type II keratin, basic [K07605]
  krt59 (100491329): type II keratin, basic [K07605]
  105946148: type II keratin, basic [K07605]
  krt78.8 (105946568): type II keratin, basic [K07605]
  krt6b (105946569): type II keratin, basic [K07605]
  krt8 (431676): type II keratin, basic [K07605]
  krt78.7 (448361): type II keratin, basic [K07605]
  krt8.2 (549551): type II keratin, basic [K07605]
  krt61 (779830): type II keratin, basic [K07605]
  vim.2 (100495820): vimentin [K07606]
  vim (496727): vimentin [K07606]
  des.2 (100490404): vimentin A2 [K07610]
  des (394739): desmin [K07610]
  kras (100485959): GTPase KRas isoform X2 [K07827]
  krasl (493396): Kirsten rat sarcoma viral oncogene homolog [K07827]
  nras (549517): GTPase NRas [K07828]
  rras (100135709): ras-related protein R-Ras [K07830]
  rras2 (116410232): ras-related protein R-Ras2 [K07830]
  mras (100496446): ras-related protein M-Ras [K07831]
  rac2 (496738): ras-related C3 botulinum toxin substrate 2 [K07860]
  rac3 (100101726): ras-related C3 botulinum toxin substrate 3 [K07861]
  lats2 (100124721): serine/threonine-protein kinase LATS2 [K08791; EC 2.7.11.1]
  lats1 (100145677): serine/threonine-protein kinase LATS1 [K08791; EC 2.7.11.1]
  csnk1a1 (407897): casein kinase I [K08957; EC 2.7.11.1]
  tead2 (100144667): transcriptional enhancer factor TEF-4 isoform X2 [K09448]
  tead1 (100158507): transcriptional enhancer factor TEF-1 isoform X1 [K09448]
  jup (395011): junction plakoglobin [K10056]
  myo1e (100158599): unconventional myosin-Ie [K10356]
  myo1c (100380193): unconventional myosin-Ic isoform X1 [K10356]
  myo1h (100492763): unconventional myosin-Ih [K10356]
  myo1f (100493342): unconventional myosin-If [K10356]
  myo1d (100497691): unconventional myosin-Id isoform X1 [K10356]
  101733172: unconventional myosin-Ig [K10356]
  myo1a (493425): unconventional myosin-Ia [K10356]
  myo1e.2 (496494): myosin IE, gene 2 [K10356]
  myo7a (100491335): unconventional myosin-VIIa isoform X2 [K10359]
  fmn1 (100170173): formin 1 [K10367]
  pkp1 (100496099): plakophilin 1 [K10387]
  pkp2 (100124891): plakophilin-2 [K12642]
  erbin (734027): erbb2-interacting protein [K12796]
  ppp1r1b (100124928): protein phosphatase 1 regulatory subunit 1B [K15494]
  ywhaz (394780): 14-3-3 protein zeta [K16197]
  ywhab (496529): 14-3-3 protein beta/alpha [K16197]
  ywhaq (594958): 14-3-3 protein theta [K16197]
  ywhah (549622): 14-3-3 protein eta [K16198]
  ywhag (779762): 14-3-3 protein gamma [K16198]
  pcdhac2 (100125023): protocadherin alpha-C2 isoform X1 [K16493]
  101732109: LOW QUALITY PROTEIN: protocadherin gamma-B1 [K16496]
  116409533: protocadherin gamma-B7-like [K16496]
  pcdh20 (100101710): protocadherin-20 precursor [K16498]
  pcdh1 (100124722): protocadherin-1 [K16498]
  pcdh7 (100124985): protocadherin-7 precursor [K16498]
  100485160: protocadherin-20 [K16498]
  pcdh9 (100489504): protocadherin-9 isoform X1 [K16498]
  pcdh11x (100493938): protocadherin-11 X-linked isoform X3 [K16498]
  pcdh17 (100485388): protocadherin 12/17/18, delta 2 [K16499]
  pcdh8 (100485587): protocadherin 12/17/18, delta 2 [K16499]
  pcdh19 (100494505): protocadherin 12/17/18, delta 2 [K16499, K28837]
  pcdh8l (100498368): protocadherin 12/17/18, delta 2 [K16499]
  pcdh12 (101734159): protocadherin 12/17/18, delta 2 [K16499]
  pcdh8.2 (448128): protocadherin 12/17/18, delta 2 [K16499]
  pcdh18 (496568): protocadherin 12/17/18, delta 2 [K16499]
  pcdha13 (779558): protocadherin 12/17/18, delta 2 [K16499]
  pcdh10 (779938): protocadherin 12/17/18, delta 2 [K16499]
  pcdh15 (100494111): protocadherin-15 isoform X1 [K16500]
  fat2 (100488325): protocadherin Fat 1/3 [K16506]
  fat1 (100489070): protocadherin Fat 1/3 [K16506]
  fat3 (100493675): protocadherin Fat 1/3 [K16506]
  dchs2 (100485624): protocadherin-16/23 [K16507]
  dchs1 (100494036): protocadherin-16/23 [K16507]
  fat4 (100145590): protocadherin Fat 4 [K16669]
  wtip (100493332): Wilms tumor protein 1-interacting protein [K16682]
  limd1 (549360): LIM domain-containing protein 1 [K16682]
  100485014: merlin [K16684]
  nf2 (779815): merlin [K16684]
  wwc1 (100124763): protein KIBRA [K16685]
  sav1 (448321): scaffold protein salvador [K16686]
  yap1 (100488779): transcriptional coactivator YAP1 [K16687]
  wwtr1 (100493170): WW domain-containing transcription regulator protein 1 [K16820]
  actr2 (594957): actin-related protein 2 [K17260]
  rock2 (100493965): rho-associated protein kinase 2 isoform X3 [K17388; EC 2.7.11.39]
  actr3 (394999): actin-related protein 3 [K18584]
  shoc2 (100495610): leucine-rich repeat protein SHOC2 [K19613]
  ankrd6 (100101692): ankyrin repeat domain-containing protein 6 [K21435]
  ush1c (100125158): Usher syndrome 1C [K21877]
  ush1g (100494764): Usher syndrome type-1G protein isoform X1 [K21878]
  tmc6 (100380197): transmembrane channel-like protein 6 isoform X1 [K21988]
  tmc2l (100486530): transmembrane channel-like protein 2-A [K21988]
  tmc1 (100486683): transmembrane channel-like protein 1 [K21988]
  tmc5 (100491430): transmembrane channel-like protein 5 isoform X1 [K21988]
  tmc7 (100493700): transmembrane channel-like protein 7 [K21988]
  tmc3 (100494092): transmembrane channel-like protein 3 [K21988]
  tmc8 (100497681): transmembrane channel-like protein 8 isoform X1 [K21988]
  tmc4 (101732113): transmembrane channel-like protein 4 [K21988]
  tmc2 (116411739): transmembrane channel-like protein 2 [K21988]
  cdh26 (595076): cadherin 26 [K22658]
  lima1 (779798): LIM domain and actin-binding protein 1 [K23026]
  evl (100124792): Ena/VASP-like protein [K23487]
  ctnnd2 (100127641): catenin delta-2 [K23491]
  cib2 (780271): calcium and integrin-binding family member 2 [K23837]
  XB5918805 (100125049): uncharacterized protein LOC100125049 [K23893]
  lhfpl4 (100125066): lipoma HMGIC fusion partner-like 4 protein [K23893]
  lhfpl3 (100145306): lipoma HMGIC fusion partner-like 3 protein isoform 1 [K23893]
  lhfpl6 (100145781): lipoma HMGIC fusion partner precursor [K23893]
  lhfpl2 (100492344): LHFPL tetraspan subfamily member 2 protein [K23893]
  lhfpl1 (100494122): LHFPL tetraspan subfamily member 1 protein [K23893]
  lhfpl5 (550023): tetraspan membrane protein of hair cell stereocilia [K23893]
  tmie (101734754): transmembrane inner ear expressed protein [K23907]
  pkp3 (100498319): plakophilin 3 [K28841]
